AGORA2 Blautia luti ERR1022471: Fatty acid synthesis
Organism: Blautia luti ERR1022471
88 reactions and 11 genes.

- ATP + Coenzyme A + tetradecanoate (n-C14:0) → AMP + Diphosphate + Tetradecanoyl-CoA (n-C14:0CoA) in the cytosol. Fatty-Acid- Coenzyme A Ligase (Tetradecanoate) (EC 6.2.1.3), encoded by ERR1022471.contigs.RAST.CDS.2361 or ERR1022471.contigs.RAST.CDS.1081 or ERR1022471.contigs.RAST.CDS.2276.
- ATP + Coenzyme A + Hexadecanoate (n-C16:0) → AMP + Palmitoyl-CoA (n-C16:0CoA) + Diphosphate in the cytosol. C160 Fatty Acid Activation (EC 6.2.1.3), encoded by ERR1022471.contigs.RAST.CDS.1081 or ERR1022471.contigs.RAST.CDS.2276 or ERR1022471.contigs.RAST.CDS.2361.
- ATP + Coenzyme A + Hexadecenoate (n-C16:1) ⇌ AMP + Hexadecenoyl-CoA (n-C16:1CoA) + Diphosphate in the cytosol. Fatty-Acid- Coenzyme A Ligase (Hexadecenoate), encoded by ERR1022471.contigs.RAST.CDS.2361 or ERR1022471.contigs.RAST.CDS.1081 or ERR1022471.contigs.RAST.CDS.2276.
- ATP + Coenzyme A + octadecanoate (n-C18:0) → AMP + Diphosphate + Stearoyl-CoA (n-C18:0CoA) in the cytosol. C180 Fatty Acid Activation (EC 6.2.1.3), encoded by ERR1022471.contigs.RAST.CDS.2361 or ERR1022471.contigs.RAST.CDS.1081 or ERR1022471.contigs.RAST.CDS.2276.
- ATP + Coenzyme A + octadecenoate (n-C18:1) → AMP + Octadecenoyl-CoA (n-C18:1CoA) + Diphosphate in the cytosol. C181 Fatty Acid Activation (EC 6.2.1.3), encoded by ERR1022471.contigs.RAST.CDS.2361 or ERR1022471.contigs.RAST.CDS.2276 or ERR1022471.contigs.RAST.CDS.1081.
- ATP + Coenzyme A + Fatty acid (Anteiso-C15:0) ⇌ fa4coa,Anteiso-C15:0 CoA Anteisopentadecanoyl-CoA + AMP + Diphosphate in the cytosol. fatty-acid--CoA ligase (ANTEISO15) (EC 6.2.1.3), encoded by ERR1022471.contigs.RAST.CDS.2361 or ERR1022471.contigs.RAST.CDS.2276 or ERR1022471.contigs.RAST.CDS.1081.
- ATP + Coenzyme A + Fatty acid (Anteiso-C17:0) ⇌ fa12coa,Anteiso-C17:0 CoA Anteisoheptadecanoyl-CoA + AMP + Diphosphate in the cytosol. fatty-acid--CoA ligase (ANTEISO17) (EC 6.2.1.3), encoded by ERR1022471.contigs.RAST.CDS.2361 or ERR1022471.contigs.RAST.CDS.1081 or ERR1022471.contigs.RAST.CDS.2276.
- ATP + Coenzyme A + Fatty acid (Iso-C14:0) ⇌ AMP + fa1coa,Iso-C14:0 CoA Isotetradecanoyl-CoA + Diphosphate in the cytosol. fatty-acid--CoA ligase (ISO14) (EC 6.2.1.3), encoded by ERR1022471.contigs.RAST.CDS.2276 or ERR1022471.contigs.RAST.CDS.1081 or ERR1022471.contigs.RAST.CDS.2361.
- ATP + Coenzyme A + Fatty acid (Iso-C15:0) ⇌ AMP + fa3coa,Iso-C15:0 CoA Isopentadecanoyl-CoA + Diphosphate in the cytosol. fatty-acid--CoA ligase (ISO15) (EC 6.2.1.3), encoded by ERR1022471.contigs.RAST.CDS.2276 or ERR1022471.contigs.RAST.CDS.1081 or ERR1022471.contigs.RAST.CDS.2361.
- ATP + Coenzyme A + Fatty acid (iso-C16:0) ⇌ AMP + fa6coa,Iso-C16:0 CoA Isohexadecanoyl-CoA + Diphosphate in the cytosol. fatty-acid--CoA ligase (ISO16) (EC 6.2.1.3), encoded by ERR1022471.contigs.RAST.CDS.2361 or ERR1022471.contigs.RAST.CDS.2276 or ERR1022471.contigs.RAST.CDS.1081.
- ATP + Coenzyme A + Fatty acid (Iso-C17:0) ⇌ AMP + fa11coa, Iso-C17:0 CoA Isoheptadecanoyl-CoA + Diphosphate in the cytosol. fatty-acid--CoA ligase (ISO17) (EC 6.2.1.3), encoded by ERR1022471.contigs.RAST.CDS.1081 or ERR1022471.contigs.RAST.CDS.2276 or ERR1022471.contigs.RAST.CDS.2361.
- 10-methyl-3-hydroxy-dodecanoyl-ACP → 10-methyl-trans-dodec-2-enoyl-ACP + Water in the cytosol. 10-methyl-3-hydroxy-dodecanoyl-ACP hydro-lyase (EC 4.2.1.59), no gene assigned.
- 10-methyl-trans-dodec-2-enoyl-ACP + proton + Nicotinamide adenine dinucleotide - reduced → 10-methyl-dodecanoyl-ACP + Nicotinamide adenine dinucleotide in the cytosol. 10-methyl-trans-dodec-2-enoyl-ACPNAD+ oxidoreductase (A-specific) (EC 1.3.1.9), no gene assigned.
- 10-methyl-dodecanoyl-ACP + proton + Malonyl-[acyl-carrier protein] → 12-methyl-3-oxo-tetra-decanoyl-ACP + acyl carrier protein + Carbon dioxide in the cytosol. 10-methyl-dodecanoyl-ACPmalonyl-[acyl-carrier-protein] C-acyltransferase (decarboxylating) (EC 2.3.1.41), encoded by unknown gene and ERR1022471.contigs.RAST.CDS.1979.
- 12-methyl-3-oxo-tetra-decanoyl-ACP + proton + Nicotinamide adenine dinucleotide phosphate - reduced ⇌ 12-methyl-3-hydroxy-tetra-decanoyl-ACP + Nicotinamide adenine dinucleotide phosphate in the cytosol. 12-methyl-3-oxo-tetra-decanoyl-ACPNADP+ oxidoreductase (EC 1.1.1.100), encoded by ERR1022471.contigs.RAST.CDS.2905 or ERR1022471.contigs.RAST.CDS.108 or ERR1022471.contigs.RAST.CDS.1980 or ERR1022471.contigs.RAST.CDS.1695 or ERR1022471.contigs.RAST.CDS.537 or ERR1022471.contigs.RAST.CDS.1042 or ERR1022471.contigs.RAST.CDS.676.
- 12-methyl-3-hydroxy-tetra-decanoyl-ACP → 12-methyl-trans-tetra-dec-2-enoyl-ACP + Water in the cytosol. 12-methyl-3-hydroxy-tetra-decanoyl-ACP hydro-lyase (EC 4.2.1.59), no gene assigned.
- 12-methyl-trans-tetra-dec-2-enoyl-ACP + proton + Nicotinamide adenine dinucleotide - reduced → 12-methyl-tetra-decanoyl-ACP + Nicotinamide adenine dinucleotide in the cytosol. 12-methyl-trans-tetra-dec-2-enoyl-ACPNAD+ oxidoreductase (A-specific) (EC 1.3.1.9), no gene assigned.
- 12-methyl-tetra-decanoyl-ACP + proton + Malonyl-[acyl-carrier protein] → 14-methyl-3-oxo-hexa-decanoyl-ACP + acyl carrier protein + Carbon dioxide in the cytosol. 12-methyl-tetra-decanoyl-ACPmalonyl-[acyl-carrier-protein] C-acyltransferase (decarboxylating) (EC 2.3.1.41), encoded by unknown gene and ERR1022471.contigs.RAST.CDS.1979.
- 14-methyl-3-oxo-hexa-decanoyl-ACP + proton + Nicotinamide adenine dinucleotide phosphate - reduced ⇌ 14-methyl-3-hydroxy-hexa-decanoyl-ACP + Nicotinamide adenine dinucleotide phosphate in the cytosol. 14-methyl-3-oxo-hexa-decanoyl-ACPNADP+ oxidoreductase (EC 1.1.1.100), encoded by ERR1022471.contigs.RAST.CDS.2905 or ERR1022471.contigs.RAST.CDS.108 or ERR1022471.contigs.RAST.CDS.1980 or ERR1022471.contigs.RAST.CDS.1695 or ERR1022471.contigs.RAST.CDS.537 or ERR1022471.contigs.RAST.CDS.1042 or ERR1022471.contigs.RAST.CDS.676.
- 14-methyl-3-hydroxy-hexa-decanoyl-ACP → 14-methyl-trans-hexa-dec-2-enoyl-ACP + Water in the cytosol. 14-methyl-3-hydroxy-hexa-decanoyl-ACP hydro-lyase (EC 4.2.1.59), no gene assigned.
- 14-methyl-trans-hexa-dec-2-enoyl-ACP + proton + Nicotinamide adenine dinucleotide phosphate - reduced → 14-methyl-hexa-decanoyl-ACP + Nicotinamide adenine dinucleotide phosphate in the cytosol. 14mtpalm2eACP[c][e]:nad[c]P+ oxidoreductase (A-specific) (EC 1.3.1.10), no gene assigned.
- acyl carrier protein + Carbon dioxide + Water + Myristoyl-ACP (n-C14:0ACP) + 2 Nicotinamide adenine dinucleotide phosphate → Dodecanoyl-ACP (n-C12:0ACP) + 3 proton + Malonyl-[acyl-carrier protein] + 2 Nicotinamide adenine dinucleotide phosphate - reduced in the cytosol. Fatty-acyl-ACP synthase (n-C14:0ACP), reversed, no gene assigned.
- Dodecanoyl-ACP (n-C12:0ACP) + proton + Malonyl-[acyl-carrier protein] → 3-Oxotetradecanoyl-[acyl-carrier protein] + acyl carrier protein + Carbon dioxide in the cytosol. 3-oxoacyl-[acyl-carrier-protein] synthase (n-C14:0) (EC 2.3.1.41), encoded by unknown gene and ERR1022471.contigs.RAST.CDS.1979.
- 3-Oxotetradecanoyl-[acyl-carrier protein] + proton + Nicotinamide adenine dinucleotide phosphate - reduced ⇌ (R)-3-Hydroxytetradecanoyl-[acyl-carrier protein] + Nicotinamide adenine dinucleotide phosphate in the cytosol. 3-oxoacyl-[acyl-carrier-protein] reductase (n-C14:0) (EC 1.1.1.100), encoded by ERR1022471.contigs.RAST.CDS.2905 or ERR1022471.contigs.RAST.CDS.108 or ERR1022471.contigs.RAST.CDS.676 or ERR1022471.contigs.RAST.CDS.1042 or ERR1022471.contigs.RAST.CDS.1980 or ERR1022471.contigs.RAST.CDS.1695 or ERR1022471.contigs.RAST.CDS.537.
- proton + Malonyl-[acyl-carrier protein] + Octanoyl-ACP (n-C8:0ACP) → 3-Oxodecanoyl-[acyl-carrier protein] + acyl carrier protein + Carbon dioxide in the cytosol. 3-oxoacyl-[acyl-carrier-protein] synthase (n-C10:0) (EC 2.3.1.41), encoded by ERR1022471.contigs.RAST.CDS.1979 and unknown gene.
- 3-Oxodecanoyl-[acyl-carrier protein] + proton + Nicotinamide adenine dinucleotide phosphate - reduced ⇌ (R)-3-Hydroxydecanoyl-[acyl-carrier protein] + Nicotinamide adenine dinucleotide phosphate in the cytosol. 3-oxoacyl-[acyl-carrier-protein] reductase (n-C10:0) (EC 1.1.1.100), encoded by ERR1022471.contigs.RAST.CDS.1042 or ERR1022471.contigs.RAST.CDS.676 or ERR1022471.contigs.RAST.CDS.537 or ERR1022471.contigs.RAST.CDS.1695 or ERR1022471.contigs.RAST.CDS.1980 or ERR1022471.contigs.RAST.CDS.108 or ERR1022471.contigs.RAST.CDS.2905.
- 10-methyl-undecanoyl-ACP + proton + Malonyl-[acyl-carrier protein] → 12-methyl-3-oxo-tridecanoyl-ACP + acyl carrier protein + Carbon dioxide in the cytosol. 10-methyl-undecanoyl-ACPmalonyl-[acyl-carrier-protein] C-acyltransferase (decarboxylating) (EC 2.3.1.41), encoded by ERR1022471.contigs.RAST.CDS.1979 and unknown gene.
- 12-methyl-3-oxo-tridecanoyl-ACP + proton + Nicotinamide adenine dinucleotide phosphate - reduced ⇌ 12-methyl-3-hydroxy-tridecanoyl-ACP + Nicotinamide adenine dinucleotide phosphate in the cytosol. 12-methyl-3-oxo-tridecanoyl-ACPNADP+ oxidoreductase (EC 1.1.1.100), encoded by ERR1022471.contigs.RAST.CDS.1980 or ERR1022471.contigs.RAST.CDS.1695 or ERR1022471.contigs.RAST.CDS.537 or ERR1022471.contigs.RAST.CDS.676 or ERR1022471.contigs.RAST.CDS.1042 or ERR1022471.contigs.RAST.CDS.2905 or ERR1022471.contigs.RAST.CDS.108.
- 11-methyl-dodecanoyl-ACP + proton + Malonyl-[acyl-carrier protein] → 13-methyl-3-oxo-tetra-decanoyl-ACP + acyl carrier protein + Carbon dioxide in the cytosol. 11-methyl-dodecanoyl-ACPmalonyl-[acyl-carrier-protein] C-acyltransferase (decarboxylating) (EC 2.3.1.41), encoded by unknown gene and ERR1022471.contigs.RAST.CDS.1979.
- 13-methyl-3-oxo-tetra-decanoyl-ACP + proton + Nicotinamide adenine dinucleotide phosphate - reduced ⇌ 13-methyl-3-hydroxy-tetra-decanoyl-ACP + Nicotinamide adenine dinucleotide phosphate in the cytosol. 13-methyl-3-oxo-tetra-decanoyl-ACPNADP+ oxidoreductase (EC 1.1.1.100), encoded by ERR1022471.contigs.RAST.CDS.1042 or ERR1022471.contigs.RAST.CDS.676 or ERR1022471.contigs.RAST.CDS.1695 or ERR1022471.contigs.RAST.CDS.1980 or ERR1022471.contigs.RAST.CDS.537 or ERR1022471.contigs.RAST.CDS.2905 or ERR1022471.contigs.RAST.CDS.108.
- 13-methyl-3-hydroxy-tetra-decanoyl-ACP → 13-methyl-trans-tetra-dec-2-enoyl-ACP + Water in the cytosol. 13-methyl-3-hydroxy-tetra-decanoyl-ACP hydro-lyase (EC 4.2.1.59), no gene assigned.
- 13-methyl-trans-tetra-dec-2-enoyl-ACP + proton + Nicotinamide adenine dinucleotide - reduced → 13-methyl-tetra-decanoyl-ACP + Nicotinamide adenine dinucleotide in the cytosol. 13-methyl-trans-tetra-dec-2-enoyl-ACPNAD+ oxidoreductase (A-specific) (EC 1.3.1.9), no gene assigned.
- 13-methyl-tetra-decanoyl-ACP + proton + Malonyl-[acyl-carrier protein] → 15-methyl-3-oxo-hexa-decanoyl-ACP + acyl carrier protein + Carbon dioxide in the cytosol. 13-methyl-tetra-decanoyl-ACPmalonyl-[acyl-carrier-protein] C-acyltransferase (decarboxylating) (EC 2.3.1.41), encoded by unknown gene and ERR1022471.contigs.RAST.CDS.1979.
- 15-methyl-3-oxo-hexa-decanoyl-ACP + proton + Nicotinamide adenine dinucleotide phosphate - reduced ⇌ 15-methyl-3-hydroxy-hexa-decanoyl-ACP + Nicotinamide adenine dinucleotide phosphate in the cytosol. 15-methyl-3-oxo-hexa-decanoyl-ACPNADP+ oxidoreductase (EC 1.1.1.100), encoded by ERR1022471.contigs.RAST.CDS.537 or ERR1022471.contigs.RAST.CDS.1980 or ERR1022471.contigs.RAST.CDS.1695 or ERR1022471.contigs.RAST.CDS.676 or ERR1022471.contigs.RAST.CDS.1042 or ERR1022471.contigs.RAST.CDS.108 or ERR1022471.contigs.RAST.CDS.2905.
- 15-methyl-3-hydroxy-hexa-decanoyl-ACP → 15-methyl-trans-hexa-dec-2-enoyl-ACP + Water in the cytosol. 15-methyl-3-hydroxy-hexa-decanoyl-ACP hydro-lyase (EC 4.2.1.59), no gene assigned.
- 15-methyl-trans-hexa-dec-2-enoyl-ACP + proton + Nicotinamide adenine dinucleotide - reduced → 15-methyl-hexa-decanoyl-ACP + Nicotinamide adenine dinucleotide in the cytosol. 15-methyl-trans-hexa-dec-2-enoyl-ACPNAD+ oxidoreductase (A-specific) (EC 1.3.1.9), no gene assigned.
- Decanoyl-ACP (n-C10:0ACP) + proton + Malonyl-[acyl-carrier protein] → 3-Oxododecanoyl-[acyl-carrier protein] + acyl carrier protein + Carbon dioxide in the cytosol. 3-oxoacyl-[acyl-carrier-protein] synthase (n-C12:0) (EC 2.3.1.41), encoded by ERR1022471.contigs.RAST.CDS.1979 and unknown gene.
- 3-Oxododecanoyl-[acyl-carrier protein] + proton + Nicotinamide adenine dinucleotide phosphate - reduced ⇌ (R)-3-Hydroxydodecanoyl-[acyl-carrier protein] + Nicotinamide adenine dinucleotide phosphate in the cytosol. 3-oxoacyl-[acyl-carrier-protein] reductase (n-C12:0) (EC 1.1.1.100), encoded by ERR1022471.contigs.RAST.CDS.108 or ERR1022471.contigs.RAST.CDS.2905 or ERR1022471.contigs.RAST.CDS.537 or ERR1022471.contigs.RAST.CDS.1695 or ERR1022471.contigs.RAST.CDS.1980 or ERR1022471.contigs.RAST.CDS.1042 or ERR1022471.contigs.RAST.CDS.676.
- 12-methyl-tridecanoyl-ACP + proton + Malonyl-[acyl-carrier protein] → 14-methyl-3-oxo-pentadecanoyl-ACP + acyl carrier protein + Carbon dioxide in the cytosol. 12-methyl-tridecanoyl-ACPmalonyl-[acyl-carrier-protein] C-acyltransferase (decarboxylating) (EC 2.3.1.41), encoded by ERR1022471.contigs.RAST.CDS.1979 and unknown gene.
- 14-methyl-3-oxo-pentadecanoyl-ACP + proton + Nicotinamide adenine dinucleotide phosphate - reduced ⇌ 14-methyl-3-hydroxy-pentadecanoyl-ACP + Nicotinamide adenine dinucleotide phosphate in the cytosol. 14-methyl-3-oxo-pentadecanoyl-ACPNADP+ oxidoreductase (EC 1.1.1.100), encoded by ERR1022471.contigs.RAST.CDS.1980 or ERR1022471.contigs.RAST.CDS.1695 or ERR1022471.contigs.RAST.CDS.537 or ERR1022471.contigs.RAST.CDS.676 or ERR1022471.contigs.RAST.CDS.1042 or ERR1022471.contigs.RAST.CDS.2905 or ERR1022471.contigs.RAST.CDS.108.
- proton + Malonyl-[acyl-carrier protein] + Myristoyl-ACP (n-C14:0ACP) → 3-Oxohexadecanoyl-[acyl-carrier protein] + acyl carrier protein + Carbon dioxide in the cytosol. 3-oxoacyl-[acyl-carrier-protein] synthase (n-C16:0) (EC 2.3.1.41), encoded by unknown gene and ERR1022471.contigs.RAST.CDS.1979.
- 3-Oxohexadecanoyl-[acyl-carrier protein] + proton + Nicotinamide adenine dinucleotide phosphate - reduced ⇌ R-3-hydroxypalmitoyl-[acyl-carrier protein] + Nicotinamide adenine dinucleotide phosphate in the cytosol. 3-oxoacyl-[acyl-carrier-protein] reductase (n-C16:0) (EC 1.1.1.100), encoded by ERR1022471.contigs.RAST.CDS.108 or ERR1022471.contigs.RAST.CDS.2905 or ERR1022471.contigs.RAST.CDS.537 or ERR1022471.contigs.RAST.CDS.1980 or ERR1022471.contigs.RAST.CDS.1695 or ERR1022471.contigs.RAST.CDS.676 or ERR1022471.contigs.RAST.CDS.1042.
- proton + Malonyl-[acyl-carrier protein] + Palmitoyl-ACP (n-C16:0ACP) → 3-Oxooctadecanoyl-[acyl-carrier protein] + acyl carrier protein + Carbon dioxide in the cytosol. 3-oxoacyl-[acyl-carrier-protein] synthase (n-C18:0) (EC 2.3.1.41), encoded by unknown gene and ERR1022471.contigs.RAST.CDS.1979.
- 3-Oxooctadecanoyl-[acyl-carrier protein] + proton + Nicotinamide adenine dinucleotide phosphate - reduced ⇌ (R)-3-Hydroxyoctadecanoyl-[acyl-carrier protein] + Nicotinamide adenine dinucleotide phosphate in the cytosol. 3-oxoacyl-[acyl-carrier-protein] reductase (n-C18:0) (EC 1.1.1.100), encoded by ERR1022471.contigs.RAST.CDS.1042 or ERR1022471.contigs.RAST.CDS.676 or ERR1022471.contigs.RAST.CDS.1980 or ERR1022471.contigs.RAST.CDS.1695 or ERR1022471.contigs.RAST.CDS.537 or ERR1022471.contigs.RAST.CDS.2905 or ERR1022471.contigs.RAST.CDS.108.
- 2-methylpropionyl-ACP,isobutyryl-ACP + proton + Malonyl-[acyl-carrier protein] → 4-methyl-3-oxo-pentanoyl-ACP + acyl carrier protein + Carbon dioxide in the cytosol. 2-methylpropionyl-ACPmalonyl-[acyl-carrier-protein] C-acyltransferase (decarboxylating) (EC 2.3.1.41), encoded by unknown gene and ERR1022471.contigs.RAST.CDS.1979.
- 4-methyl-3-oxo-pentanoyl-ACP + proton + Nicotinamide adenine dinucleotide phosphate - reduced ⇌ 4-methyl-3-hydroxy-pentanoyl-ACP + Nicotinamide adenine dinucleotide phosphate in the cytosol. 4-methyl-3-oxo-pentanoyl-ACPNADP+ oxidoreductase (EC 1.1.1.100), encoded by ERR1022471.contigs.RAST.CDS.1042 or ERR1022471.contigs.RAST.CDS.676 or ERR1022471.contigs.RAST.CDS.1980 or ERR1022471.contigs.RAST.CDS.1695 or ERR1022471.contigs.RAST.CDS.537 or ERR1022471.contigs.RAST.CDS.2905 or ERR1022471.contigs.RAST.CDS.108.
- 3-methylbutanoyl-ACP,isovaleryl-ACP + proton + Malonyl-[acyl-carrier protein] → 5-methyl-3-oxo-hexanoyl-ACP + acyl carrier protein + Carbon dioxide in the cytosol. 3-methylbutanoyl-ACPmalonyl-[acyl-carrier-protein] C-acyltransferase (decarboxylating) (EC 2.3.1.41), encoded by unknown gene and ERR1022471.contigs.RAST.CDS.1979.
- 5-methyl-3-oxo-hexanoyl-ACP + proton + Nicotinamide adenine dinucleotide phosphate - reduced ⇌ 5-methyl-3-hydroxy-hexanoyl-ACP + Nicotinamide adenine dinucleotide phosphate in the cytosol. 5-methyl-3-oxo-hexanoyl-ACPNADP+ oxidoreductase (EC 1.1.1.100), encoded by ERR1022471.contigs.RAST.CDS.2905 or ERR1022471.contigs.RAST.CDS.108 or ERR1022471.contigs.RAST.CDS.1980 or ERR1022471.contigs.RAST.CDS.1695 or ERR1022471.contigs.RAST.CDS.537 or ERR1022471.contigs.RAST.CDS.1042 or ERR1022471.contigs.RAST.CDS.676.
- 5-methyl-3-hydroxy-hexanoyl-ACP → 5-methyl-trans-hex-2-enoyl-ACP + Water in the cytosol. 5-methyl-3-hydroxy-hexanoyl-ACP hydro-lyase (EC 4.2.1.59), no gene assigned.
- 5-methyl-trans-hex-2-enoyl-ACP + proton + Nicotinamide adenine dinucleotide - reduced → 5-methyl-hexanoyl-ACP + Nicotinamide adenine dinucleotide in the cytosol. 5-methyl-trans-hex-2-enoyl-ACPNAD+ oxidoreductase (A-specific) (EC 1.3.1.9), no gene assigned.
- 5-methyl-hexanoyl-ACP + proton + Malonyl-[acyl-carrier protein] → 7-methyl-3-oxo-octanoyl-ACP + acyl carrier protein + Carbon dioxide in the cytosol. 5-methyl-hexanoyl-ACPmalonyl-[acyl-carrier-protein] C-acyltransferase (decarboxylating) (EC 2.3.1.41), encoded by ERR1022471.contigs.RAST.CDS.1979 and unknown gene.
- 7-methyl-3-oxo-octanoyl-ACP + proton + Nicotinamide adenine dinucleotide phosphate - reduced ⇌ 7-methyl-3-hydroxy-octanoyl-ACP + Nicotinamide adenine dinucleotide phosphate in the cytosol. 7-methyl-3-oxo-octanoyl-ACPNADP+ oxidoreductase (EC 1.1.1.100), encoded by ERR1022471.contigs.RAST.CDS.2905 or ERR1022471.contigs.RAST.CDS.108 or ERR1022471.contigs.RAST.CDS.1695 or ERR1022471.contigs.RAST.CDS.1980 or ERR1022471.contigs.RAST.CDS.537 or ERR1022471.contigs.RAST.CDS.1042 or ERR1022471.contigs.RAST.CDS.676.
- 7-methyl-3-hydroxy-octanoyl-ACP → 7-methyl-trans-oct-2-enoyl-ACP + Water in the cytosol. 7-methyl-3-hydroxy-octanoyl-ACP hydro-lyase (EC 4.2.1.59), no gene assigned.
- 7-methyl-trans-oct-2-enoyl-ACP + proton + Nicotinamide adenine dinucleotide phosphate - reduced → 7-methyl-octanoyl-ACP + Nicotinamide adenine dinucleotide phosphate in the cytosol. 7mtoct2eACP[c][e]:nad[c]P+ oxidoreductase (A-specific) (EC 1.3.1.10), no gene assigned.
- 7-methyl-octanoyl-ACP + proton + Malonyl-[acyl-carrier protein] → 9-methyl-3-oxo-decanoyl-ACP + acyl carrier protein + Carbon dioxide in the cytosol. 7-methyl-octanoyl-ACPmalonyl-[acyl-carrier-protein] C-acyltransferase (decarboxylating) (EC 2.3.1.41), encoded by unknown gene and ERR1022471.contigs.RAST.CDS.1979.
- 9-methyl-3-oxo-decanoyl-ACP + proton + Nicotinamide adenine dinucleotide phosphate - reduced ⇌ 9-methyl-3-hydroxy-decanoyl-ACP + Nicotinamide adenine dinucleotide phosphate in the cytosol. 9-methyl-3-oxo-decanoyl-ACPNADP+ oxidoreductase (EC 1.1.1.100), encoded by ERR1022471.contigs.RAST.CDS.537 or ERR1022471.contigs.RAST.CDS.1695 or ERR1022471.contigs.RAST.CDS.1980 or ERR1022471.contigs.RAST.CDS.676 or ERR1022471.contigs.RAST.CDS.1042 or ERR1022471.contigs.RAST.CDS.108 or ERR1022471.contigs.RAST.CDS.2905.
- 9-methyl-3-hydroxy-decanoyl-ACP → 9-methyl-trans-dec-2-enoyl-ACP + Water in the cytosol. 9-methyl-3-hydroxy-decanoyl-ACP hydro-lyase (EC 4.2.1.59), no gene assigned.
- 9-methyl-trans-dec-2-enoyl-ACP + proton + Nicotinamide adenine dinucleotide - reduced → 9-methyl-decanoyl-ACP + Nicotinamide adenine dinucleotide in the cytosol. 9-methyl-trans-dec-2-enoyl-ACPNAD+ oxidoreductase (A-specific) (EC 1.3.1.9), no gene assigned.
- 9-methyl-decanoyl-ACP + proton + Malonyl-[acyl-carrier protein] → 11-methyl-3-oxo-dodecanoyl-ACP + acyl carrier protein + Carbon dioxide in the cytosol. 9-methyl-decanoyl-ACPmalonyl-[acyl-carrier-protein] C-acyltransferase (decarboxylating) (EC 2.3.1.41), encoded by ERR1022471.contigs.RAST.CDS.1979 and unknown gene.
- 11-methyl-3-oxo-dodecanoyl-ACP + proton + Nicotinamide adenine dinucleotide phosphate - reduced ⇌ 11-methyl-3-hydroxy-dodecanoyl-ACP + Nicotinamide adenine dinucleotide phosphate in the cytosol. 11-methyl-3-oxo-dodecanoyl-ACPNADP+ oxidoreductase (EC 1.1.1.100), encoded by ERR1022471.contigs.RAST.CDS.537 or ERR1022471.contigs.RAST.CDS.1695 or ERR1022471.contigs.RAST.CDS.1980 or ERR1022471.contigs.RAST.CDS.1042 or ERR1022471.contigs.RAST.CDS.676 or ERR1022471.contigs.RAST.CDS.108 or ERR1022471.contigs.RAST.CDS.2905.
- 11-methyl-3-hydroxy-dodecanoyl-ACP → 11-methyl-trans-dodec-2-enoyl-ACP + Water in the cytosol. 11-methyl-3-hydroxy-dodecanoyl-ACP hydro-lyase (EC 4.2.1.59), no gene assigned.
- 11-methyl-trans-dodec-2-enoyl-ACP + proton + Nicotinamide adenine dinucleotide - reduced → 11-methyl-dodecanoyl-ACP + Nicotinamide adenine dinucleotide in the cytosol. 11-methyl-trans-dodec-2-enoyl-ACPNAD+ oxidoreductase (A-specific) (EC 1.3.1.9), no gene assigned.
- 2-methylbutanoyl-ACP,2-methylbutyryl-ACP + proton + Malonyl-[acyl-carrier protein] → 4-methyl-3-oxo-hexanoyl-ACP + acyl carrier protein + Carbon dioxide in the cytosol. 4-methyl-3-oxo-hexanoyl-ACPmalonyl-[acyl-carrier-protein] C-acyltransferase (decarboxylating) (EC 2.3.1.41), encoded by unknown gene and ERR1022471.contigs.RAST.CDS.1979.
- 4-methyl-3-oxo-hexanoyl-ACP + proton + Nicotinamide adenine dinucleotide phosphate - reduced ⇌ 4-methyl-3-hydroxy-hexanoyl-ACP + Nicotinamide adenine dinucleotide phosphate in the cytosol. 4-methyl-3-oxo-hexanoyl-ACPNADP+ oxidoreductase (EC 1.1.1.100), encoded by ERR1022471.contigs.RAST.CDS.108 or ERR1022471.contigs.RAST.CDS.2905 or ERR1022471.contigs.RAST.CDS.537 or ERR1022471.contigs.RAST.CDS.1695 or ERR1022471.contigs.RAST.CDS.1980 or ERR1022471.contigs.RAST.CDS.676 or ERR1022471.contigs.RAST.CDS.1042.
- 4-methyl-3-hydroxy-hexanoyl-ACP → 4-methyl-trans-hex-2-enoyl-ACP + Water in the cytosol. 4-methyl-3-hydroxy-hexanoyl-ACP hydro-lyase (EC 4.2.1.59), no gene assigned.
- 4-methyl-trans-hex-2-enoyl-ACP + proton + Nicotinamide adenine dinucleotide - reduced → 4-methyl-hexanoyl-ACP + Nicotinamide adenine dinucleotide in the cytosol. 4-methyl-trans-hex-2-enoyl-ACPNAD+ oxidoreductase (A-specific) (EC 1.3.1.9), no gene assigned.
- 4-methyl-hexanoyl-ACP + proton + Malonyl-[acyl-carrier protein] → 6-methyl-3-oxo-octanoyl-ACP + acyl carrier protein + Carbon dioxide in the cytosol. 4-methyl-hexanoyl-ACPmalonyl-[acyl-carrier-protein] C-acyltransferase (decarboxylating) (EC 2.3.1.41), encoded by unknown gene and ERR1022471.contigs.RAST.CDS.1979.
- 6-methyl-3-oxo-octanoyl-ACP + proton + Nicotinamide adenine dinucleotide phosphate - reduced ⇌ 6-methyl-3-hydroxy-octanoyl-ACP + Nicotinamide adenine dinucleotide phosphate in the cytosol. 6-methyl-3-oxo-octanoyl-ACPNADP+ oxidoreductase (EC 1.1.1.100), encoded by ERR1022471.contigs.RAST.CDS.1695 or ERR1022471.contigs.RAST.CDS.1980 or ERR1022471.contigs.RAST.CDS.537 or ERR1022471.contigs.RAST.CDS.676 or ERR1022471.contigs.RAST.CDS.1042 or ERR1022471.contigs.RAST.CDS.2905 or ERR1022471.contigs.RAST.CDS.108.
- 6-methyl-3-hydroxy-octanoyl-ACP → 6-methyl-trans-oct-2-enoyl-ACP + Water in the cytosol. 6-methyl-3-hydroxy-octanoyl-ACP hydro-lyase (EC 4.2.1.59), no gene assigned.
- 6-methyl-trans-oct-2-enoyl-ACP + proton + Nicotinamide adenine dinucleotide - reduced → 6-methyl-octanoyl-ACP + Nicotinamide adenine dinucleotide in the cytosol. 6-methyl-trans-oct-2-enoyl-ACPNAD+ oxidoreductase (A-specific) (EC 1.3.1.9), no gene assigned.
- 6-methyl-octanoyl-ACP + proton + Malonyl-[acyl-carrier protein] → 8-methyl-3-oxo-decanoyl-ACP + acyl carrier protein + Carbon dioxide in the cytosol. 6-methyl-octanoyl-ACPmalonyl-[acyl-carrier-protein] C-acyltransferase (decarboxylating) (EC 2.3.1.41), encoded by ERR1022471.contigs.RAST.CDS.1979 and unknown gene.
- 8-methyl-3-oxo-decanoyl-ACP + proton + Nicotinamide adenine dinucleotide phosphate - reduced ⇌ 8-methyl-3-hydroxy-decanoyl-ACP + Nicotinamide adenine dinucleotide phosphate in the cytosol. 8-methyl-3-oxo-decanoyl-ACPNADP+ oxidoreductase (EC 1.1.1.100), encoded by ERR1022471.contigs.RAST.CDS.1980 or ERR1022471.contigs.RAST.CDS.1695 or ERR1022471.contigs.RAST.CDS.537 or ERR1022471.contigs.RAST.CDS.676 or ERR1022471.contigs.RAST.CDS.1042 or ERR1022471.contigs.RAST.CDS.2905 or ERR1022471.contigs.RAST.CDS.108.
- 8-methyl-3-hydroxy-decanoyl-ACP → 8-methyl-trans-dec-2-enoyl-ACP + Water in the cytosol. 8-methyl-3-hydroxy-decanoyl-ACP hydro-lyase (EC 4.2.1.59), no gene assigned.
- 8-methyl-trans-dec-2-enoyl-ACP + proton + Nicotinamide adenine dinucleotide - reduced → 8-methyl-decanoyl-ACP + Nicotinamide adenine dinucleotide in the cytosol. 8-methyl-trans-dec-2-enoyl-ACPNAD+ oxidoreductase (A-specific) (EC 1.3.1.9), no gene assigned.
- 8-methyl-decanoyl-ACP + proton + Malonyl-[acyl-carrier protein] → 10-methyl-3-oxo-dodecanoyl-ACP + acyl carrier protein + Carbon dioxide in the cytosol. 8-methyl-decanoyl-ACPmalonyl-[acyl-carrier-protein] C-acyltransferase (decarboxylating) (EC 2.3.1.41), encoded by unknown gene and ERR1022471.contigs.RAST.CDS.1979.
- 10-methyl-3-oxo-dodecanoyl-ACP + proton + Nicotinamide adenine dinucleotide phosphate - reduced ⇌ 10-methyl-3-hydroxy-dodecanoyl-ACP + Nicotinamide adenine dinucleotide phosphate in the cytosol. 10-methyl-3-oxo-dodecanoyl-ACPNADP+ oxidoreductase (EC 1.1.1.100), encoded by ERR1022471.contigs.RAST.CDS.108 or ERR1022471.contigs.RAST.CDS.2905 or ERR1022471.contigs.RAST.CDS.1042 or ERR1022471.contigs.RAST.CDS.676 or ERR1022471.contigs.RAST.CDS.537 or ERR1022471.contigs.RAST.CDS.1980 or ERR1022471.contigs.RAST.CDS.1695.
- 4-methyl-pentanoyl-ACP + proton + Malonyl-[acyl-carrier protein] → 6-methyl-3-oxo-heptanoyl-ACP + acyl carrier protein + Carbon dioxide in the cytosol. 4-methyl-pentanoyl-ACPmalonyl-[acyl-carrier-protein] C-acyltransferase (decarboxylating) (EC 2.3.1.41), encoded by unknown gene and ERR1022471.contigs.RAST.CDS.1979.
- 6-methyl-3-oxo-heptanoyl-ACP + proton + Nicotinamide adenine dinucleotide phosphate - reduced ⇌ 6-methyl-3-hydroxy-heptanoyl-ACP + Nicotinamide adenine dinucleotide phosphate in the cytosol. 6-methyl-3-oxo-heptanoyl-ACPNADP+ oxidoreductase (EC 1.1.1.100), encoded by ERR1022471.contigs.RAST.CDS.108 or ERR1022471.contigs.RAST.CDS.2905 or ERR1022471.contigs.RAST.CDS.676 or ERR1022471.contigs.RAST.CDS.1042 or ERR1022471.contigs.RAST.CDS.537 or ERR1022471.contigs.RAST.CDS.1695 or ERR1022471.contigs.RAST.CDS.1980.
- Butyryl-ACP (n-C4:0ACP) + proton + Malonyl-[acyl-carrier protein] → 3-Oxohexanoyl-[acyl-carrier protein] + acyl carrier protein + Carbon dioxide in the cytosol. 3-oxoacyl-[acyl-carrier-protein] synthase (n-C6:0) (EC 2.3.1.41), encoded by ERR1022471.contigs.RAST.CDS.1979 and unknown gene.
- 3-Oxohexanoyl-[acyl-carrier protein] + proton + Nicotinamide adenine dinucleotide phosphate - reduced ⇌ (R)-3-Hydroxyhexanoyl-[acyl-carrier protein] + Nicotinamide adenine dinucleotide phosphate in the cytosol. 3-oxoacyl-[acyl-carrier-protein] reductase (n-C6:0) (EC 1.1.1.100), encoded by ERR1022471.contigs.RAST.CDS.537 or ERR1022471.contigs.RAST.CDS.1980 or ERR1022471.contigs.RAST.CDS.1695 or ERR1022471.contigs.RAST.CDS.676 or ERR1022471.contigs.RAST.CDS.1042 or ERR1022471.contigs.RAST.CDS.108 or ERR1022471.contigs.RAST.CDS.2905.
- 6-methyl-heptanoyl-ACP + proton + Malonyl-[acyl-carrier protein] → 8-methyl-3-oxo-nonanoyl-ACP + acyl carrier protein + Carbon dioxide in the cytosol. 6-methyl-heptanoyl-ACPmalonyl-[acyl-carrier-protein] C-acyltransferase (decarboxylating) (EC 2.3.1.41), encoded by ERR1022471.contigs.RAST.CDS.1979 and unknown gene.
- 8-methyl-3-oxo-nonanoyl-ACP + proton + Nicotinamide adenine dinucleotide phosphate - reduced ⇌ 8-methyl-3-hydroxy-nonanoyl-ACP + Nicotinamide adenine dinucleotide phosphate in the cytosol. 8-methyl-3-oxo-nonanoyl-ACPNADP+ oxidoreductase (EC 1.1.1.100), encoded by ERR1022471.contigs.RAST.CDS.2905 or ERR1022471.contigs.RAST.CDS.108 or ERR1022471.contigs.RAST.CDS.1980 or ERR1022471.contigs.RAST.CDS.1695 or ERR1022471.contigs.RAST.CDS.537 or ERR1022471.contigs.RAST.CDS.676 or ERR1022471.contigs.RAST.CDS.1042.
- proton + Hexanoyl-ACP (n-C6:0ACP) + Malonyl-[acyl-carrier protein] → 3-Oxooctanoyl-[acyl-carrier protein] + acyl carrier protein + Carbon dioxide in the cytosol. 3-oxoacyl-[acyl-carrier-protein] synthase (n-C8:0) (EC 2.3.1.41), encoded by ERR1022471.contigs.RAST.CDS.1979 and unknown gene.
- 3-Oxooctanoyl-[acyl-carrier protein] + proton + Nicotinamide adenine dinucleotide phosphate - reduced ⇌ (R)-3-Hydroxyoctanoyl-[acyl-carrier protein] + Nicotinamide adenine dinucleotide phosphate in the cytosol. 3-oxoacyl-[acyl-carrier-protein] reductase (n-C8:0) (EC 1.1.1.100), encoded by ERR1022471.contigs.RAST.CDS.108 or ERR1022471.contigs.RAST.CDS.2905 or ERR1022471.contigs.RAST.CDS.676 or ERR1022471.contigs.RAST.CDS.1042 or ERR1022471.contigs.RAST.CDS.537 or ERR1022471.contigs.RAST.CDS.1695 or ERR1022471.contigs.RAST.CDS.1980.
- 8-methyl-nonanoyl-ACP + proton + Malonyl-[acyl-carrier protein] → 10-methyl-3-oxo-undecanoyl-ACP + acyl carrier protein + Carbon dioxide in the cytosol. 8-methyl-nonanoyl-ACPmalonyl-[acyl-carrier-protein] C-acyltransferase (decarboxylating) (EC 2.3.1.41), encoded by ERR1022471.contigs.RAST.CDS.1979 and unknown gene.
- 10-methyl-3-oxo-undecanoyl-ACP + proton + Nicotinamide adenine dinucleotide phosphate - reduced ⇌ 10-methyl-3-hydroxy-undecanoyl-ACP + Nicotinamide adenine dinucleotide phosphate in the cytosol. 10-methyl-3-oxo-undecanoyl-ACPNADP+ oxidoreductase (EC 1.1.1.100), encoded by ERR1022471.contigs.RAST.CDS.108 or ERR1022471.contigs.RAST.CDS.2905 or ERR1022471.contigs.RAST.CDS.676 or ERR1022471.contigs.RAST.CDS.1042 or ERR1022471.contigs.RAST.CDS.537 or ERR1022471.contigs.RAST.CDS.1695 or ERR1022471.contigs.RAST.CDS.1980.
- Acetyl-ACP + proton + Malonyl-[acyl-carrier protein] → acyl carrier protein + Acetoacetyl-ACP + Carbon dioxide in the cytosol. beta-ketoacyl-ACP synthase (EC 2.3.1.41), encoded by ERR1022471.contigs.RAST.CDS.1979 and unknown gene.
- Acetoacetyl-ACP + proton + Nicotinamide adenine dinucleotide phosphate - reduced ⇌ (3R)-3-Hydroxyacyl-[acyl-carrier protein] + Nicotinamide adenine dinucleotide phosphate in the cytosol. 3-oxoacyl-[acyl-carrier-protein] reductase (n-C4:0) (EC 1.1.1.100), encoded by ERR1022471.contigs.RAST.CDS.2905 or ERR1022471.contigs.RAST.CDS.108 or ERR1022471.contigs.RAST.CDS.1042 or ERR1022471.contigs.RAST.CDS.676 or ERR1022471.contigs.RAST.CDS.1695 or ERR1022471.contigs.RAST.CDS.1980 or ERR1022471.contigs.RAST.CDS.537.